Organism: Triticum turgidum
Source: MapMan bin assignment (PLAZA 5.0)

Genes assigned to this bin (2):
- TRITD7Bv1G066290
- TRITD7Av1G094420

MapMan bin: Protein modification > phosphorylation > protein serine/threonine phosphatase superfamily > PPP Fe-Zn-dependent phosphatase families > PP7-class phosphatase
Identifier: 18.4.25.1.6
Parent bin: Protein modification > phosphorylation > protein serine/threonine phosphatase superfamily > PPP Fe-Zn-dependent phosphatase families
